Tetrahydrofolate interconversion in Limnohabitans parvus II-B4

Class: One-carbon metabolism. Proteins placed by automatic annotation (unreviewed entries).

Member: glycine hydroxymethyltransferase (EC 2.1.2.1). Genes: glyA (B9Z37_01535, A0A315EHH1)
  (6R)-5,10-methylene-5,6,7,8-tetrahydrofolate + glycine + H2O = (6S)-5,6,7,8-tetrahydrofolate + L-serine [RHEA:15481]
Member: methylenetetrahydrofolate reductase (NADH) (EC 1.5.1.54); methylenetetrahydrofolate reductase [NAD(P)H] (EC 1.5.1.20). Genes: B9Z37_05350 (A0A315FLF1)
  (6S)-5-methyl-5,6,7,8-tetrahydrofolate + NAD(+) = (6R)-5,10-methylene-5,6,7,8-tetrahydrofolate + NADH + H(+) [RHEA:19821]
Member: methylenetetrahydrofolate dehydrogenase (NADP(+)) (EC 1.5.1.5); methenyltetrahydrofolate cyclohydrolase (EC 3.5.4.9). Genes: folD (B9Z37_00450, A0A315EG52)
  (6R)-5,10-methylene-5,6,7,8-tetrahydrofolate + NADP(+) = (6R)-5,10-methenyltetrahydrofolate + NADPH [RHEA:22812]
  (6R)-5,10-methenyltetrahydrofolate + H2O = (6R)-10-formyltetrahydrofolate + H(+) [RHEA:23700]
